MapMan bin: Cell division > DNA replication > preinitiation > MCM replicative DNA helicase complex
Species: Physcomitrium patens
Database: MapMan bin assignment (MapMan store resource 542)
Identifier: 13.1.1.2
Parent bin: Cell division > DNA replication > preinitiation
Child terms with annotated genes: Cell division > DNA replication > preinitiation > MCM replicative DNA helicase complex > component MCM2 (1); Cell division > DNA replication > preinitiation > MCM replicative DNA helicase complex > component MCM3 (1); Cell division > DNA replication > preinitiation > MCM replicative DNA helicase complex > component MCM4 (1); Cell division > DNA replication > preinitiation > MCM replicative DNA helicase complex > component MCM5 (1); Cell division > DNA replication > preinitiation > MCM replicative DNA helicase complex > component MCM6 (1); Cell division > DNA replication > preinitiation > MCM replicative DNA helicase complex > component MCM7 (1); Cell division > DNA replication > preinitiation > MCM replicative DNA helicase complex > associated component ETG1 (1); Cell division > DNA replication > preinitiation > MCM replicative DNA helicase complex > associated component BICE1 (1)

Cell division > DNA replication > preinitiation > MCM replicative DNA helicase complex > component MCM2 (1):
- pp3c1_34820v3.1

Cell division > DNA replication > preinitiation > MCM replicative DNA helicase complex > component MCM3 (1):
pp3c20_6190v3.1

Cell division > DNA replication > preinitiation > MCM replicative DNA helicase complex > component MCM4 (1):
pp3c19_18510v3.1

Cell division > DNA replication > preinitiation > MCM replicative DNA helicase complex > component MCM5 (1):
- pp3c1_32870v3.1

Cell division > DNA replication > preinitiation > MCM replicative DNA helicase complex > component MCM6 (1):
- pp3c23_390v3.1

Cell division > DNA replication > preinitiation > MCM replicative DNA helicase complex > component MCM7 (1):
- pp3c11_23510v3.1

Cell division > DNA replication > preinitiation > MCM replicative DNA helicase complex > associated component ETG1 (1):
pp3c21_8640v3.1

Cell division > DNA replication > preinitiation > MCM replicative DNA helicase complex > associated component BICE1 (1):
pp3c20_22950v3.1
